EMBL GEMs Actinospica robiniae DSM 44927: Membrane Metabolism
Organism: Actinospica robiniae DSM 44927
12 reactions and 6 genes.
The model file names no subsystems; reactions are grouped by the subsystem or pathway that their identifiers have in BiGG, VMH, KEGG or MetaCyc, so a group may be only a fragment of its pathway.

1. FASm220
   3 H+ + (S)-Methylmalonyl-CoA + 2 NADPH + Arachidic acid => CO2 + CoA + H2O + 2 NADP+ + Methyl behenic acid  (cytosol)
   Genes: WP_084316378.1

2. FASm240
   3 H+ + (S)-Methylmalonyl-CoA + 2 NADPH + Methyl behenic acid => CO2 + CoA + H2O + 2 NADP+ + Dimethyl lignoceric acid  (cytosol)
   Genes: WP_084316378.1

3. FASm260
   3 H+ + (S)-Methylmalonyl-CoA + 2 NADPH + Dimethyl lignoceric acid => CO2 + CoA + H2O + 2 NADP+ + Tri-methyl hexacosanoate  (cytosol)
   Genes: WP_084316378.1

4. FASm280
   3 H+ + (S)-Methylmalonyl-CoA + 2 NADPH + Tri-methyl hexacosanoate => CO2 + CoA + H2O + 2 NADP+ + Tetra-methyl octacosanoate  (cytosol)
   Genes: WP_084316378.1

5. PDIMAS
   2 H+ + 2 Tetra-methyl octacosanoate + Phthiocerol A => 2 H2O + Phthiocerol dimycocerosate A (Mtb)  (cytosol)
   Genes: WP_051451995.1

6. ARACHTA
   Acyl carrier protein + Arachidyl coenzyme A <=> CoA + Eicosanoyl-ACP (n-C20:0)  (cytosol)

7. PREPTHS
   14 H+ + 2 Malonyl-CoA + 2 (S)-Methylmalonyl-CoA + 10 NADPH + Eicosanoyl-ACP (n-C20:0) => 2 CO2 + 4 CoA + 5 H2O + 10 NADP+ + Phthiocerol precursor bound ACP  (cytosol)
   Genes: WP_034267045.1 and WP_051450526.1 and WP_084316378.1 and WP_084316835.1

8. PREPHACPH
   H2O + Phthiocerol precursor bound ACP => Acyl carrier protein + H+ + Phthiocerol precursor  (cytosol)
   Genes: WP_051450880.1

9. PREPTTA
   Acyl carrier protein + Phthiocerol precursor bound coenzyme A <=> CoA + Phthiocerol precursor bound ACP  (cytosol)

10. FACOALPREPH
   ATP + CoA + Phthiocerol precursor => AMP + Diphosphate + Phthiocerol precursor bound coenzyme A  (cytosol)
   Genes: WP_051451995.1

11. PHTHDLS
   H+ + Phthiocerol precursor => CO2 + Phthiodolone  (cytosol)

12. PHTHS
   S-Adenosyl-L-methionine + NADPH + Phthiodolone => S-Adenosyl-L-homocysteine + NADP+ + Phthiocerol A  (cytosol)

Genes: WP_051451995.1, WP_084316378.1, WP_051450880.1, WP_034267045.1, WP_051450526.1, WP_084316835.1